Secondary metabolism > phenolics > flavonoid biosynthesis > flavones
Dioscorea dumetorum, MapMan bin assignment (PLAZA 5.0)

Identifier: 9.2.2.4
Parent bin: Secondary metabolism > phenolics > flavonoid biosynthesis
Child terms with annotated genes: Secondary metabolism > phenolics > flavonoid biosynthesis > flavones > type-I flavone synthase (3)

Secondary metabolism > phenolics > flavonoid biosynthesis > flavones > type-I flavone synthase (3):
- DDU189G0014
- DDU283G0002
- DDU469G0123
